Fatty acid beta-oxidation in Pseudohaemophilus paraphrohaemolyticus

Class: Lipid metabolism. Proteins placed by automatic annotation (unreviewed entries).

Member: 3-hydroxyacyl-CoA dehydrogenase (EC 1.1.1.35). Genes: DPV92_02000 (A0A369ZW12)
  a (3S)-3-hydroxyacyl-CoA + NAD(+) = a 3-oxoacyl-CoA + NADH + H(+) [RHEA:22432]
